# Naphthalene degradation - Acidocella sp. MX-AZ03
KEGG pathway acim00626
Organism: Acidocella sp. MX-AZ03 (Prokaryotes > Bacteria > Alphaproteobacteria > Acidocella)
Derived from the reference map by orthology, which does not show that the pathway is active here.
Class: Metabolism > Xenobiotics biodegradation and metabolism

Reactions
* 1-Hydroxymethylnaphthalene => 1-Naphthaldehyde. 1-Hydroxymethylnaphthalene + NAD+ <=> 1-Naphthaldehyde + NADH + H+ (R06917, EC 1.1.1.1). Catalysed by S-(hydroxymethyl)glutathione dehydrogenase / alcohol dehydrogenase: GT370_19870; alcohol dehydrogenase, propanol-preferring: adhP (GT370_19705).
* (2-Naphthyl)methanol => 2-Naphthaldehyde. (2-Naphthyl)methanol + NAD+ <=> 2-Naphthaldehyde + NADH + H+ (R06927, EC 1.1.1.1). Catalysed by S-(hydroxymethyl)glutathione dehydrogenase / alcohol dehydrogenase: GT370_19870; alcohol dehydrogenase, propanol-preferring: adhP.
